Endocytosis - Hemiscyllium ocellatum (epaulette shark)
KEGG pathway hoc04144
Organism: Hemiscyllium ocellatum (epaulette shark) (Eukaryotes > Animals > other Vertebrates > Cartilaginous fishes)
Genes are placed on KEGG's reference pathway by orthology. The organism may not use every step.
Class: Cellular Processes > Transport and catabolism

Interactions and regulation (reference wiring, genes placed by orthology)
  tgfbr1b/tgfbr2l/tgfbr2b phosphorylates smad2/smad3b.
  The complex of sh3kbp1 + sh3glb2b/132818847 [SH3GLB1] + cbl/cblb binds egfra group (egfra, pdgfra, igf1ra, 132826283 [FGFR2], si:ch211-167j9.5, 132828619 [FGFR3], 132823310 [FGFR4]).
  The complex of epn2 + eps15/eps15l1a binds egfra group.
  The complex of cltcl1 group (cltcl1, 132833233 [CLTA], 132823382 [CLTB], 132830504 [CLTC]) + ap2a1 group (ap2a1, ap2b1, ap2s1, 132824345 [AP2A], 132821799 [AP2M1]) binds 132836709 [EHD2].
  cbl group (cbl, cblb, nedd4l, mdm2, traf6, rnf41, smurf1, smurf2, 132834428 [NEDD4], 132813547 [RNF41], 132822995 [ITCH], 132815009 [WWP1]) ubiquitinates egfra group.
  dab2 binds ldlra.
  The complex of grk1a group (grk1a, grk3, grk6, 132821414 [GRK1_7], 132835191 [GRK1_7], 132812803 [ADRBK], 132821827 [GRK4_5_6], 132826481 [GRK4_5_6]) + arrb1 phosphorylates 132817305 [CXCR2] group (132817305 [CXCR2], 132817306 [CXCR2], 132817307 [CXCR2], 132817366 [CXCR2], 132817367 [CXCR2], 132817406 [CXCR4]).
  rhocb/132822248 [RHOA]/132829929 [RHOA] binds 132820129 [IL2RG]/132820130 [IL2RG].
  132822974 [SRC] phosphorylates cav1 group (cav1, cav2, 132813926 [CAV2], 132822164 [CAV2], 132813925 [CAV3], 132822163 [CAV3]).
  vps45 binds 132809323 [RBSN].
  132809323 [RBSN] binds 132836110 [EHD1].
  chmp7 binds chmp4ba/132815007 [CHMP4C].
  chmp4ba/132815007 [CHMP4C] binds pdcd6ip.
  chmp1b/chmp1a binds vta1 and chmp2a/132820833 [CHMP2B].
  hgs binds stam2/132815781 [STAM].
  mvb12ba/mvb12a binds pdcd6ip.

Genes
  132824894: phosphatidylinositol 4-phosphate 5-kinase type-1 beta-like isoform X1 [K00889; EC 2.7.1.68]
  132829234: phosphatidylinositol 4-phosphate 5-kinase type-1 gamma-like isoform X1 [K00889; EC 2.7.1.68]
  grk1a (132820670): rhodopsin kinase GRK1 [K00909; EC 2.7.11.14]
  132821414: rhodopsin kinase grk7-a-like [K00909; EC 2.7.11.14]
  132835191: rhodopsin kinase GRK1-like [K00909; EC 2.7.11.14]
  132812803: beta-adrenergic receptor kinase 1-like [K00910; EC 2.7.11.15]
  grk3 (132827089): beta-adrenergic receptor kinase 2 [K00910; EC 2.7.11.15]
  132821808: phospholipase D1-like isoform X1 [K01115; EC 3.1.4.4]
  132835295: phospholipase D2-like [K01115; EC 3.1.4.4]
  dnm3a (132818962): dynamin 3a isoform X1 [K01528; EC 3.6.5.5]
  dnm1a (132825907): dynamin-1a [K01528; EC 3.6.5.5]
  132824459: GTPase HRas [K02833]
  traf6 (132824362): TNF receptor-associated factor 6 [K03175; EC 2.3.2.27]
  132829647: heat shock cognate 71 kDa protein-like [K03283]
  132829657: heat shock cognate 71 kDa protein [K03283]
  132830122: heat shock cognate 71 kDa protein-like [K03283]
  132832455: heat shock 70 kDa protein 1B isoform X1 [K03283]
  132832728: heat shock cognate 71 kDa protein-like isoform X1 [K03283]
  132832729: heat shock 70 kDa protein 1A-like [K03283]
  132832889: heat shock 70 kDa protein-like [K03283]
  132832890: heat shock 70 kDa protein 1B-like [K03283]
  132817406: C-X-C chemokine receptor type 4-like [K04189]
  132815814: partitioning defective protein 3 [K04237]
  egfra (132815743): epidermal growth factor receptor isoform X1 [K04361; EC 2.7.10.1]
  pdgfra (132815312): platelet-derived growth factor receptor alpha [K04363; EC 2.7.10.1]
  tgfbr2l (132817426): TGF-beta receptor type-2 [K04388; EC 2.7.11.30]
  tgfbr2b (132832365): TGF-beta receptor type-2 isoform X1 [K04388; EC 2.7.11.30]
  cdc42 (132833674): cell division control protein 42 homolog [K04393]
  arrb1 (132816897): beta-arrestin-1 [K04439]
  smad2 (132830054): mothers against decapentaplegic homolog 2 [K04500]
  132822248: Ras homolog gene family, member A [K04513]
  rhocb (132828303): rho-related GTP-binding protein RhoA-D [K04513]
  132829929: Ras homolog gene family, member A [K04513]
  132833233: clathrin light chain A [K04644]
  132823382: clathrin light chain B [K04645]
  cltcl1 (132827036): clathrin heavy chain [K04646]
  132830504: clathrin heavy chain [K04646]
  tgfbr1b (132811741): TGF-beta receptor type-1b [K04674; EC 2.7.11.30]
  smurf1 (132825503): E3 ubiquitin-protein ligase SMURF1 isoform X1 [K04678; EC 2.3.2.26]
  smurf2 (132827920): E3 ubiquitin-protein ligase SMURF2 isoform X1 [K04678; EC 2.3.2.26]
  132815781: signal transducing adaptor molecule [K04705]
  stam2 (132817725): signal transducing adaptor molecule [K04705]
  cbl (132829718): E3 ubiquitin-protein ligase CBL isoform X1 [K04707; EC 2.3.2.27]
  132817305: C-X-C chemokine receptor type 2-like [K05050]
  132817306: C-X-C chemokine receptor type 2-like [K05050]
  132817307: C-X-C chemokine receptor type 1-like [K05050]
  132817366: C-X-C chemokine receptor type 2-like [K05050]
  132817367: C-X-C chemokine receptor type 1-like [K05050]
  132820129: cytokine receptor common subunit gamma-like isoform X1 [K05070]
  132820130: cytokine receptor common subunit gamma-like isoform X1 [K05070]
  igf1ra (132834684): insulin-like growth factor 1a receptor [K05087; EC 2.7.10.1]
  132826283: fibroblast growth factor receptor 2-like isoform X1 [K05093; EC 2.7.10.1]
  si:ch211-167j9.5 (132830486): tyrosine kinase receptor Cad96Ca [K05093; EC 2.7.10.1]
  132828619: fibroblast growth factor receptor 3-like isoform X1 [K05094; EC 2.7.10.1]
  132823310: fibroblast growth factor receptor 4-like [K05095; EC 2.7.10.1]
  132822995: E3 ubiquitin-protein ligase Itchy-like [K05632; EC 2.3.2.26]
  132815009: NEDD4-like E3 ubiquitin-protein ligase WWP1 isoform X1 [K05633; EC 2.3.2.26]
  132822974: proto-oncogene tyrosine-protein kinase Src-like [K05704; EC 2.7.10.2]
  git1 (132830558): ARF GTPase-activating protein GIT1 isoform X1 [K05737]
  132819040: actin related protein 2/3 complex, subunit 5 [K05754]
  arpc5lb (132825849): actin related protein 2/3 complex, subunit 5-like, b [K05754]
  132822282: actin related protein 2/3 complex, subunit 4 [K05755]
  arpc3 (132827121): actin-related protein 2/3 complex subunit 3 [K05756]
  arpc1b (132825497): actin-related protein 2/3 complex subunit 1B [K05757]
  132825499: actin related protein 2/3 complex, subunit 1A/1B [K05757]
  arpc2 (132817368): actin-related protein 2/3 complex subunit 2 [K05758]
  prkci (132821795): protein kinase C iota type [K06069; EC 2.7.11.13]
  132822912: partitioning defective 6 homolog beta-like [K06093]
  pard6a (132823977): partitioning defective 6 homolog alpha [K06093]
  132832261: partitioning defective 6 homolog gamma-like isoform X1 [K06093]
  cav1 (132824923): caveolin-1 isoform X1 [K06278]
  132821836: transferrin receptor protein 1-like [K06503]
  igf2r (132819824): cation-independent mannose-6-phosphate receptor isoform X1 [K06564]
  mdm2 (132824843): E3 ubiquitin-protein ligase Mdm2 isoform X1 [K06643; EC 2.3.2.27]
  132832628: class I histocompatibility antigen, F10 alpha chain-like [K06751]
  rab35b (132827197): Ras-related protein Rab-35 [K07876]
  132815754: Ras-related protein Rab-5A [K07887]
  132805720: Ras-related protein Rab-5B [K07888]
  rab5b (132817181): Ras-related protein Rab-5B [K07888]
  132830807: Ras-related protein Rab-5C [K07889]
  rab31 (132815097): Ras-related protein Rab-22 [K07891]
  rab22a (132822868): Ras-related protein Rab-22 [K07891]
  132809071: Ras-related protein Rab-7A [K07897; EC 3.6.5.2]
  rab7a (132822050): Ras-related protein Rab-7A [K07897; EC 3.6.5.2]
  132829037: ras-related protein Rab-8A [K07901]
  rab10 (132835031): Ras-related protein Rab-10 [K07903]
  rab11a (132834386): Ras-related protein Rab-11A [K07904]
  132830979: ADP-ribosylation factor 1/2 [K07937]
  132805839: ADP-ribosylation factor 3 [K07938]
  arf1 (132815058): ADP-ribosylation factor 3 [K07938]
  132821827: G protein-coupled receptor kinase 6-like [K08291; EC 2.7.11.16]
  grk6 (132823348): G protein-coupled receptor kinase 6 isoform X1 [K08291; EC 2.7.11.16]
  132826481: G protein-coupled receptor kinase 5-like [K08291; EC 2.7.11.16]
  dnajc6 (132818723): putative tyrosine-protein phosphatase auxilin isoform X1 [K09526]
  132822491: F-actin-capping protein subunit alpha-2-like [K10364]
  132824921: F-actin-capping protein subunit alpha-2 [K10364]
  capza1b (132828307): F-actin-capping protein subunit alpha-1b [K10364]
  capzb (132833822): F-actin-capping protein subunit beta isoform X1 [K10365]
  132812583: kinesin heavy chain-like [K10396; EC 5.6.1.3]
  132815810: kinesin-1 heavy chain [K10396; EC 5.6.1.3]
  132817400: kinesin heavy chain [K10396; EC 5.6.1.3]
  132834428: E3 ubiquitin-protein ligase NEDD4-like isoform X1 [K10591; EC 2.3.2.26]
  132818847: endophilin-B1 [K11248]
  132824345: AP-2 complex subunit alpha [K11824]
  ap2a1 (132831387): AP-2 complex subunit alpha [K11824]
  ap2b1 (132830532): AP-2 complex subunit beta-1 [K11825]
  132821799: AP-2 complex subunit mu-1 [K11826]
  ap2s1 (132836695): AP-2 complex subunit sigma-1 [K11827]
  usp8 (132834356): ubiquitin carboxyl-terminal hydrolase 8 [K11839; EC 3.4.19.12]
  132836838: STAM-binding protein-like [K11866; EC 3.4.19.12]
  rnf41 (132805794): E3 ubiquitin-protein ligase NRDP1 [K11981; EC 2.3.2.27]
  132813547: E3 ubiquitin-protein ligase NRDP1-like [K11981; EC 2.3.2.27]
  hgs (132827930): hepatocyte growth factor-regulated tyrosine kinase substrate [K12182]
  tsg101a (132824172): ESCRT-I complex subunit TSG101 [K12183]
  vps28 (132813428): ESCRT-I complex subunit VPS28 [K12184]
  vps37a (132815193): ESCRT-I complex subunit VPS37 [K12185]
  132827351: ESCRT-I complex subunit VPS37 [K12185]
  vps37d (132830520): ESCRT-I complex subunit VPS37 [K12185]
  132834518: ESCRT-I complex subunit VPS37 [K12185]
  mvb12ba (132825692): ESCRT-I complex subunit MVB12 [K12186]
  mvb12a (132835971): ESCRT-I complex subunit MVB12 [K12186]
  snf8 (132831003): ESCRT-II complex subunit VPS22 [K12188]
  vps25 (132831033): ESCRT-II complex subunit VPS25 [K12189]
  vps36 (132816831): ESCRT-II complex subunit VPS36 [K12190]
  chmp2a (132831220): charged multivesicular body protein 2A [K12191]
  132820833: charged multivesicular body protein 2B [K12192]
  chmp4ba (132823011): charged multivesicular body protein 4A/B [K12194]
  chmp6b (132827768): charged multivesicular body protein 6 [K12195]
  chmp1b (132820455): charged multivesicular body protein 1 [K12197]
  chmp1a (132823898): charged multivesicular body protein 1 [K12197]
  chmp5b (132816052): charged multivesicular body protein 5 [K12198]
  vta1 (132819637): vacuolar protein sorting-associated protein VTA1 [K12199]
  pdcd6ip (132812056): programmed cell death 6-interacting protein [K12200]
  132836709: EH domain-containing protein 2 [K12469]
  sh3kbp1 (132820990): SH3 domain-containing kinase-binding protein 1 [K12470]
  epn2 (132825361): epsin-2 [K12471]
  eps15 (132819091): epidermal growth factor receptor substrate 15 [K12472]
  eps15l1a (132829092): epidermal growth factor receptor substrate 15 [K12472]
  ldlra (132836051): low-density lipoprotein receptor [K12473]
  dab2 (132821575): disabled homolog 2 [K12475]
  eea1 (132826794): early endosome antigen 1 [K12478]
  vps45 (132805466): vacuolar protein sorting-associated protein 45 [K12479]
  rabep1 (132830340): Rab GTPase-binding effector protein 1 [K12480]
  132809323: rabenosyn-5 [K12481]
  rufy1 (132823199): RUN and FYVE domain-containing protein 1/2 [K12482]
  rufy2 (132826406): RUN and FYVE domain-containing protein 1/2 [K12482]
  132836110: EH domain-containing protein 1 [K12483]
  rab11fip3 (132825425): Rab11 family-interacting protein 3/4 [K12485]
  132827933: Rab11 family-interacting protein 3/4 [K12485]
  132829860: stromal membrane-associated protein [K12486]
  smap1 (132833522): stromal membrane-associated protein [K12486]
  git2a (132827063): G protein-coupled receptor kinase interactor 2 [K12487]
  132813685: Arf-GAP with SH3 domain, ANK repeat and PH domain-containing protein [K12488]
  unm_sa1614 (132823010): Arf-GAP with SH3 domain, ANK repeat and PH domain-containing protein [K12488]
  132830133: Arf-GAP with SH3 domain, ANK repeat and PH domain-containing protein [K12488]
  asap2a (132834412): Arf-GAP with SH3 domain, ANK repeat and PH domain-containing protein [K12488]
  132813961: arf-GAP with coiled-coil, ANK repeat and PH domain-containing protein 2-like [K12489]
  132821868: arf-GAP with coiled-coil, ANK repeat and PH domain-containing protein 2-like isoform X1 [K12489]
  acap3b (132833737): arf-GAP with coiled-coil, ANK repeat and PH domain-containing protein 3b [K12489]
  132835241: arf-GAP with coiled-coil, ANK repeat and PH domain-containing protein 2-like [K12489]
  arap3 (132823516): Arf-GAP with Rho-GAP domain, ANK repeat and PH domain-containing protein 3 [K12490]
  132805702: Arf-GAP with GTPase, ANK repeat and PH domain-containing protein 1/3/4/5/6/9/11 [K12491]
  agap3 (132815151): Arf-GAP with GTPase, ANK repeat and PH domain-containing protein 1/3/4/5/6/9/11 [K12491]
  agap1 (132817246): Arf-GAP with GTPase, ANK repeat and PH domain-containing protein 1/3/4/5/6/9/11 [K12491]
  arfgap1 (132822940): ADP-ribosylation factor GTPase-activating protein 1 [K12492]
  arfgap2 (132824330): ADP-ribosylation factor GTPase-activating protein 2/3 [K12493]
  132824956: ADP-ribosylation factor GTPase-activating protein 2/3 [K12493]
  132823070: PH and SEC7 domain-containing protein 2-like [K12494]
  bin1a (132817023): amphiphysin [K12562]
  132813926: caveolin 2 [K12958]
  132822164: caveolin 2 [K12958]
  cav2 (132824925): caveolin-2 [K12958]
  132813925: caveolin 3 [K12959]
  132822163: caveolin 3 [K12959]
  nedd4l (132833801): E3 ubiquitin-protein ligase NEDD4-like isoform X1 [K13305; EC 2.3.2.26]
  folr (132816900): folate receptor [K13649]
  pip5kl1 (132825768): phosphatidylinositol 4-phosphate 5-kinase-like protein 1 [K13712; EC 2.7.1.68]
  chmp7 (132836855): charged multivesicular body protein 7 [K15053]
  132819906: actin-related protein 2 [K17260]
  snx2 (132827932): sorting nexin-2 [K17917]
  132834688: sorting nexin-1-like [K17917]
  132820387: sorting nexin-12 [K17918]
  snx3 (132836901): sorting nexin-3 [K17918]
  snx4 (132817427): sorting nexin-4 [K17919]
  snx6 (132817875): sorting nexin-6 isoform X1 [K17920]
  snx5 (132819486): sorting nexin-5 [K17920]
  132836092: sorting nexin-32-like [K17920]
  132816571: Arf-GAP with Rho-GAP domain, ANK repeat and PH domain-containing protein 1 [K18439]
  arap2 (132815795): Arf-GAP with Rho-GAP domain, ANK repeat and PH domain-containing protein 2 [K18440]
  cyth3a (132825173): cytohesin [K18441]
  cyth1b (132827998): cytohesin [K18441]
  132831528: cytohesin [K18441]
  arfgef1 (132810747): brefeldin A-inhibited guanine nucleotide-exchange protein [K18442]
  132822934: brefeldin A-inhibited guanine nucleotide-exchange protein [K18442]
  gbf1 (132835083): Golgi-specific brefeldin A-resistance guanine nucleotide exchange factor 1 [K18443]
  wash1 (132824948): WASH complex subunit 1 [K18461]
  washc2c (132834899): WASH complex subunit 2 [K18462]
  washc3 (132824836): WASH complex subunit 3 [K18463]
  washc5 (132813555): WASH complex subunit 5 [K18464]
  washc4 (132826816): WASH complex subunit 4 [K18465]
  vps26a (132826400): vacuolar protein sorting-associated protein 26A/B [K18466]
  132829478: vacuolar protein sorting-associated protein 26A/B [K18466]
  vps29 (132827334): vacuolar protein sorting-associated protein 29 [K18467]
  vps35 (132823949): vacuolar protein sorting-associated protein 35 [K18468]
  132816149: actin-related protein 3 [K18584]
  132817059: actin-related protein 3 [K18584]
  prkcz (132833827): protein kinase C zeta type [K18952; EC 2.7.11.13]
  sparta (132816490): spartin [K19366]
  spg21 (132834149): maspardin [K19367]
  zfyve27 (132826526): protrudin [K19368]
  132817475: WAS/WASL-interacting protein [K19475]
  wipf2b (132830858): WAS/WASL-interacting protein [K19475]
  ist1 (132823909): vacuolar protein sorting-associated protein IST1 [K19476]
  sh3glb2b (132825927): endophilin-B2 [K21269]
  cblb (132821102): E3 ubiquitin-protein ligase CBL-B [K22517; EC 2.3.2.27]
  dnm2a (132835963): dynamin-3 isoform X1 [K23484; EC 3.6.5.5]
  smad3b (132834303): mothers against decapentaplegic homolog 3b isoform X1 [K23605]
  132824983: neural Wiskott-Aldrich syndrome protein [K23612]
  132815007: charged multivesicular body protein 4C [K24782]
